A KEGG organism pathway
Organism: Ferruginibacter lapsinanis (Prokaryotes > Bacteria > Bacteroidota > Ferruginibacter)
Genes are placed on KEGG's reference pathway by orthology. The organism may not use every step.
Only part of this genome's gene assignments is listed here.

[Reactions]
* 2-Hydroxy-1,4-benzoquinone <=> Benzene-1,2,4-triol. 2-Hydroxy-1,4-benzoquinone + NADH + H+ <=> Benzene-1,2,4-triol + NAD+ (R05399, EC 1.6.5.7). Catalysed by 2-hydroxy-1,4-benzoquinone reductase: LK994_08340.
* Phenol => 4-Hydroxybenzoate. 4-Hydroxybenzoate <=> Phenol + CO2 (R01238, EC 4.1.1.61). Catalysed by flavin prenyltransferase: LK994_01100.

The pathway described above: Aminobenzoate degradation - Ferruginibacter lapsinanis
KEGG pathway flp00627
Class: Metabolism > Xenobiotics biodegradation and metabolism
